L-glutamate degradation via mesaconate pathway in Acidaminobacter hydrogenoformans DSM 2784

Class: Amino-acid degradation. Proteins placed by automatic annotation (unreviewed entries).

Sub-pathway: acetate and pyruvate from L-glutamate
Step 1 of 4: methylaspartate mutase (EC 5.4.99.1). Genes: glmS (SAMN03080599_01869, A0A1G5RZV5), glmE (SAMN03080599_01867, A0A1G5RZV9)
  (2S,3S)-3-methyl-L-aspartate = L-glutamate [RHEA:12857]
Step 2 of 4: methylaspartate ammonia-lyase (EC 4.3.1.2). Genes: SAMN03080599_01866 (A0A1G5S1P4)
  (2S,3S)-3-methyl-L-aspartate = mesaconate + NH4(+) [RHEA:12829]
